# Tyrosine metabolism - Microbacterium triticisoli
KEGG pathway mimz00350
Organism: Microbacterium triticisoli (Prokaryotes > Bacteria > Actinomycetota > Microbacterium)
The steps and any description are KEGG's general ones. This genome's genes are matched to them by orthology.
Only part of this genome's gene assignments is listed here.
Class: Metabolism > Amino acid metabolism

Reactions
* 2-Hydroxy-5-carboxymethylmuconate semialdehyde <=> 5-Carboxymethyl-2-hydroxymuconate. 2-Hydroxy-5-carboxymethylmuconate semialdehyde + NAD+ + H2O <=> 5-Carboxymethyl-2-hydroxymuconate + NADH + H+ (R04418, EC 1.2.1.60). Catalysed by 5-carboxymethyl-2-hydroxymuconic-semialdehyde dehydrogenase: hpaE (OED01_11575).
